One carbon pool by folate in Ligaoa zhengdingensis
Subsystem of 2763658.3 (emmamglass/ProbioticsAndWomensHealth), a genome-scale metabolic model of Ligaoa zhengdingensis. It holds 8 reactions and 7 genes.
The model file names no subsystems; reactions are grouped by the subsystem or pathway that their identifiers have in BiGG, VMH, KEGG or MetaCyc, so a group may be only a fragment of its pathway.
Gene identifiers with a prefix, such as rbp:B6259_02900, appear to be sequence matches in KEGG and can belong to other species.

reaction | equation | compartment | EC | gene rule | PMID
5-Formyltetrahydrofolate Cyclo-Ligase | 5-Formyltetrahydrofolate + ATP -> ADP + Phosphate + 5-10-Methenyltetrahydrofolate | cytosol | 6.3.3.2 | rbp:B6259_02900 | -
Methenyltetrahydrofolate Cyclohydrolase | H+ + 10-Formyltetrahydrofolate <-> 5-10-Methenyltetrahydrofolate + H2O | cytosol | 3.5.4.9 | ruj:E5Z56_08870 | -
Methylenetetrahydrofolate Dehydrogenase (Nadp+) | NADPH + 5-10-Methenyltetrahydrofolate <-> NADP + 5-10-Methylenetetrahydrofolate | cytosol | 1.5.1.5 | ruj:E5Z56_08870 | -
5-Methyltetrahydrofolate:Nad+ Oxidoreductase | NADH + H+ + 5-10-Methylenetetrahydrofolate <-> NAD + 5-Methyltetrahydrofolate | cytosol | 1.5.1.20 | bbar:RHAL1_02630 | -
5,10-methylenetetrahydrofolate reductase (FADH)-(NADP) | NADPH + H+ + 5-10-Methylenetetrahydrofolate <-> NADP + 5-Methyltetrahydrofolate | cytosol | 1.5.1.20 | bbar:RHAL1_02630 | -
N2-Formyl-N1-(5-phospho-D-ribosyl)glycinamide formyltransferase | N-Formyl-GAR + 2 H+ + Tetrahydrofolate <-> H2O + 5-10-Methenyltetrahydrofolate + GAR | cytosol | 2.1.2.2 | fpra:CG447_03725 | -
10-Formyltetrahydrofolate:L-methionyl-tRNA N-formyltransferase | 10-Formyltetrahydrofolate + L-Methionyl-tRNA <-> N-Formylmethionyl-tRNA + H+ + Tetrahydrofolate | cytosol | 2.1.2.9 | tmr:Tmar_0918 or ral:Rumal_1812 | -
Formate--Tetrahydrofolate Ligase | ATP + Formate + Tetrahydrofolate <-> ADP + Phosphate + 10-Formyltetrahydrofolate | cytosol | 6.3.4.3 | ruj:E5Z56_09575 | -